Cysteine and methionine metabolism - Methylomicrobium lacus
KEGG pathway mlau00270
Organism: Methylomicrobium lacus (Prokaryotes > Bacteria > other Gammaproteobacteria > Methylomicrobium)
The steps and any description are KEGG's general ones. This genome's genes are matched to them by orthology.
Only part of this genome's gene assignments is listed here.
Class: Metabolism > Amino acid metabolism

[Cysteine biosynthesis, serine => cysteine (module M00021, complete in this genome)]
(1) L-Serine <=> O-Acetyl-L-serine. L-Serine + Acetyl-CoA <=> O-Acetyl-L-serine + CoA (R00586, EC 2.3.1.30). Catalysed by serine O-acetyltransferase: cysE (ACEPPP_07125), epsC (ACEPPP_12275).
(2) O-Acetyl-L-serine + Hydrogen sulfide => L-Cysteine. O-Acetyl-L-serine + Hydrogen sulfide <=> L-Cysteine + Acetate (R00897, EC 2.5.1.47). Catalysed by cysteine synthase: cysK (ACEPPP_02410).

[Methionine degradation (module M00035, partly present)]
(1) L-Methionine => S-Adenosyl-L-methionine. Orthophosphate + Diphosphate + S-Adenosyl-L-methionine <=> ATP + L-Methionine + H2O (R00177, EC 2.5.1.6). Catalysed by S-adenosylmethionine synthetase: metK (ACEPPP_16090).
(2) S-Adenosyl-L-methionine => S-Adenosyl-L-homocysteine. Reaction R04858.
(3) S-Adenosyl-L-homocysteine => L-Homocysteine. S-Adenosyl-L-homocysteine + H2O <=> Adenosine + L-Homocysteine (R00192, EC 3.13.2.1). Catalysed by adenosylhomocysteinase: ahcY (ACEPPP_16095).
(4) L-Serine + L-Homocysteine => L-Cystathionine. Reaction R01290.

[Further reactions]
* S-Adenosyl-L-methionine => S-Adenosylmethioninamine. S-Adenosyl-L-methionine + H+ <=> S-Adenosylmethioninamine + CO2 (R00178, EC 4.1.1.50). Catalysed by S-adenosylmethionine decarboxylase: speD (ACEPPP_08480).
* S-Adenosylmethioninamine => 5'-Methylthioadenosine. S-Adenosylmethioninamine + Putrescine <=> 5'-Methylthioadenosine + Spermidine (R01920, EC 2.5.1.16). Catalysed by spermidine synthase: speE (ACEPPP_14950).
* 5'-Methylthioadenosine => S-Methyl-5-thio-D-ribose 1-phosphate. 5'-Methylthioadenosine + Orthophosphate <=> Adenine + S-Methyl-5-thio-D-ribose 1-phosphate (R01402, EC 2.4.2.28). Catalysed by purine-nucleoside/S-methyl-5'-thioadenosine phosphorylase / adenosine deaminase: pgeF (ACEPPP_07225).
* S-Methyl-5-thio-D-ribose 1-phosphate <=> S-Methyl-5-thio-D-ribulose 1-phosphate (R04420, EC 5.3.1.23). Catalysed by methylthioribose-1-phosphate isomerase: mtnA (ACEPPP_01470).
* 2,3-Diketo-5-methylthiopentyl-1-phosphate => 1,2-Dihydroxy-5-(methylthio)pent-1-en-3-one. 2,3-Diketo-5-methylthiopentyl-1-phosphate + H2O <=> 1,2-Dihydroxy-5-(methylthio)pent-1-en-3-one + Orthophosphate (R07395, EC 3.1.3.77). Catalysed by enolase-phosphatase E1: mtnC (ACEPPP_08655).
* L-Aspartate 4-semialdehyde <=> L-Homoserine. L-Homoserine + NAD+ <=> L-Aspartate 4-semialdehyde + NADH + H+ (R01773, EC 1.1.1.3). Catalysed by homoserine dehydrogenase: ACEPPP_14875.
* L-Aspartate 4-semialdehyde <=> L-Homoserine. L-Homoserine + NADP+ <=> L-Aspartate 4-semialdehyde + NADPH + H+ (R01775, EC 1.1.1.3). Catalysed by homoserine dehydrogenase: ACEPPP_14875.
* L-Homocysteine => L-Methionine. 5-Methyltetrahydrofolate + L-Homocysteine <=> Tetrahydrofolate + L-Methionine (R00946, EC 2.1.1.13). Catalysed by 5-methyltetrahydrofolate--homocysteine methyltransferase: metH (ACEPPP_18530).
* 5'-Methylthioadenosine => 5'-S-Methyl-5'-thioinosine. 5'-Methylthioadenosine + H2O <=> 5'-S-Methyl-5'-thioinosine + Ammonia (R09660, EC 3.5.4.31). Catalysed by 5-methylthioadenosine/S-adenosylhomocysteine deaminase: ACEPPP_01475.
* S-Inosyl-L-homocysteine => S-Adenosyl-L-homocysteine. S-Adenosyl-L-homocysteine + H2O <=> S-Inosyl-L-homocysteine + Ammonia (R00193, EC 3.5.4.28). Catalysed by 5-methylthioadenosine/S-adenosylhomocysteine deaminase: ACEPPP_01475.
* (S)-2-Aminobutanoate => gamma-L-Glutamyl-L-2-aminobutyrate. ATP + L-Glutamate + (S)-2-Aminobutanoate <=> ADP + Orthophosphate + gamma-L-Glutamyl-L-2-aminobutyrate (R10993, EC 6.3.2.2). Catalysed by glutamate---cysteine ligase: gshA (ACEPPP_11730).
* 3-Sulfino-L-alanine => 3-Sulfinylpyruvate. 3-Sulfino-L-alanine + 2-Oxoglutarate <=> 3-Sulfinylpyruvate + L-Glutamate (R02619, EC 2.6.1.1). Catalysed by aspartate aminotransferase: ACEPPP_00610.
* L-Cysteine <=> Mercaptopyruvate. L-Cysteine + 2-Oxoglutarate <=> Mercaptopyruvate + Glutamate (R00896, EC 2.6.1.1). Catalysed by aspartate aminotransferase: ACEPPP_00610.
* L-Cysteate <=> 3-Sulfopyruvate. L-Cysteate + 2-Oxoglutarate <=> 3-Sulfopyruvate + L-Glutamate (R02433, EC 2.6.1.1). Catalysed by aspartate aminotransferase: ACEPPP_00610.
* D-Cysteine => Pyruvate. D-Cysteine + H2O <=> Hydrogen sulfide + Ammonia + Pyruvate (R01874, EC 4.4.1.15). Catalysed by D-cysteine desulfhydrase: ACEPPP_09300.
* O-Phospho-L-serine <=> 3-Phosphonooxypyruvate. O-Phospho-L-serine + 2-Oxoglutarate <=> 3-Phosphonooxypyruvate + L-Glutamate (R04173, EC 2.6.1.52). Catalysed by phosphoserine aminotransferase: serC (ACEPPP_08345).
* O-Phospho-L-serine => L-Cysteine. O-Phospho-L-serine + Hydrogen sulfide <=> L-Cysteine + Orthophosphate (R07274, EC 2.5.1.47). Catalysed by cysteine synthase: cysK.
* O-Acetyl-L-serine => S-Sulfo-L-cysteine. O-Acetyl-L-serine + Thiosulfate <=> S-Sulfo-L-cysteine + Acetate (R03132, EC 2.5.1.144). Catalysed by S-sulfo-L-cysteine synthase (O-acetyl-L-serine-dependent): cysM (ACEPPP_15590).

[Modules complete in this genome]
* Cysteine biosynthesis, serine => cysteine (M00021)
